Organism: Flaviflexus salsibiostraticola. Proteins placed by automatic annotation (unreviewed entries).

Other members. Genes: EJO69_01740 (A0A3S8Z6N1), EJO69_10285 (A0A3S8ZB07), pafA (EJO69_01745, A0A3S8ZBW7)

Pathway: proteasomal Pup-dependent pathway (protein degradation) in Flaviflexus salsibiostraticola.
